MapMan bin: RNA processing > pre-RNA splicing > U12-type-intron-specific minor spliceosome
Species: Lotus japonicus
Database: MapMan bin assignment (MapMan store resource 543)
Identifier: 16.1.2
Parent bin: RNA processing > pre-RNA splicing
Child terms with annotated genes: RNA processing > pre-RNA splicing > U12-type-intron-specific minor spliceosome > U11 small nuclear ribonucleoprotein particle (snRNP) (3); RNA processing > pre-RNA splicing > U12-type-intron-specific minor spliceosome > U11/U12 small nuclear ribonucleoprotein particle (snRNP) (3); RNA processing > pre-RNA splicing > U12-type-intron-specific minor spliceosome > splicing factor (RBM48) (2)

RNA processing > pre-RNA splicing > U12-type-intron-specific minor spliceosome > U11 small nuclear ribonucleoprotein particle (snRNP) (3):
- lotjagi1g1v0041100
- lotjagi1g1v0548900
- lotjagi3g1v0098700

RNA processing > pre-RNA splicing > U12-type-intron-specific minor spliceosome > U11/U12 small nuclear ribonucleoprotein particle (snRNP) (3):
- lotjagi5g1v0232900
- lotjagi1g1v0639800
- lotjagi3g1v0526300

RNA processing > pre-RNA splicing > U12-type-intron-specific minor spliceosome > splicing factor (RBM48) (2):
- lotjagi1g1v0701000
- lotjagi3g1v0110600
